Glycolysis in Limosa lapponica baueri

Class: Carbohydrate degradation. Proteins placed by automatic annotation (unreviewed entries).

Sub-pathway: D-glyceraldehyde 3-phosphate and glycerone phosphate from D-glucose
Step 1 of 4: hexokinase (EC 2.7.1.1); glucokinase (EC 2.7.1.2). Genes: llap_20248 (A0A2I0T6P1), llap_14976 (A0A2I0TLN0), llap_14252 (A0A2I0TNW0), llap_13014 (A0A2I0TSB0)
  D-glucose + ATP = D-glucose 6-phosphate + ADP + H(+) [RHEA:17825]
  a D-hexose + ATP = a D-hexose 6-phosphate + ADP + H(+) [RHEA:22740]
  D-fructose + ATP = D-fructose 6-phosphate + ADP + H(+) [RHEA:16125]
Step 2 of 4: glucose-6-phosphate isomerase (EC 5.3.1.9). Genes: pgi (llap_15786, A0A2I0TJB2)
  alpha-D-glucose 6-phosphate = beta-D-fructose 6-phosphate [RHEA:11816]
Step 3 of 4: 6-phosphofructokinase (EC 2.7.1.11). Genes: llap_18964 (A0A2I0TAA2), llap_18963 (A0A2I0TAE4), llap_4272 (A0A2I0UH86)
  beta-D-fructose 6-phosphate + ATP = beta-D-fructose 1,6-bisphosphate + ADP + H(+) [RHEA:16109]
Step 4 of 4: fructose-bisphosphate aldolase (EC 4.1.2.13). Genes: llap_21688 (A0A2I0T2I4), llap_17748 (A0A2I0TDQ9), llap_10695 (A0A2I0TZ03)
  beta-D-fructose 1,6-bisphosphate = D-glyceraldehyde 3-phosphate + dihydroxyacetone phosphate [RHEA:14729]

Sub-pathway: D-glyceraldehyde 3-phosphate from glycerone phosphate
Step 1 of 1: triose-phosphate isomerase (EC 5.3.1.1); methylglyoxal synthase (EC 4.2.3.3). Genes: llap_8767 (A0A2I0U4D5)
  D-glyceraldehyde 3-phosphate = dihydroxyacetone phosphate [RHEA:18585]
  dihydroxyacetone phosphate = methylglyoxal + phosphate [RHEA:17937]

Sub-pathway: pyruvate from D-glyceraldehyde 3-phosphate
Step 1 of 5: glyceraldehyde-3-phosphate dehydrogenase (phosphorylating) (EC 1.2.1.12); glyceraldehyde-3-phosphate dehydrogenase (NAD(P)(+)) (phosphorylating) (EC 1.2.1.59). Genes: llap_12599 (A0A2I0TTI0)
  D-glyceraldehyde 3-phosphate + phosphate + NAD(+) = (2R)-3-phospho-glyceroyl phosphate + NADH + H(+) [RHEA:10300]
  S-nitroso-L-cysteinyl-[GAPDH] + L-cysteinyl-[protein] = L-cysteinyl-[GAPDH] + S-nitroso-L-cysteinyl-[protein] [RHEA:66684]
Step 2 of 5: phosphoglycerate kinase (EC 2.7.2.3). Genes: llap_4514 (A0A2I0UGK5)
  (2R)-3-phosphoglycerate + ATP = (2R)-3-phospho-glyceroyl phosphate + ADP [RHEA:14801]
Step 4 of 5: phosphopyruvate hydratase (EC 4.2.1.11). Genes: llap_13601 (A0A2I0TQK3)
  (2R)-2-phosphoglycerate = phosphoenolpyruvate + H2O [RHEA:10164]
Step 5 of 5: pyruvate kinase (EC 2.7.1.40). Genes: llap_17824 (A0A2I0TDI9)
  pyruvate + ATP = phosphoenolpyruvate + ADP + H(+) [RHEA:18157]

Not placed at a step:
Other members. Genes: llap_18286 (A0A2I0TC88), llap_5299 (A0A2I0UE68)
